Pathway: Lipopolysaccharide biosynthesis - Stutzerimonas decontaminans
KEGG pathway pstu00540
Organism: Stutzerimonas decontaminans (Prokaryotes > Bacteria > other Gammaproteobacteria > Stutzerimonas)
Genes are placed on KEGG's reference pathway by orthology. The organism may not use every step.
Class: Metabolism > Glycan biosynthesis and metabolism

Lipopolysaccharide (LPS) is the major component of the outer membrane of Gram-negative bacteria consisting of three domains: a hydrophobic anchor called lipid A, a non-repeating core oligosaccharide (OS) and a repetitive glycan polymer called O-antigen or O-polysaccharide (O-PS). The enzymes for the biosynthesis of lipid A are well conserved among Gram-negative bacterial species. The core OS connecting lipid A with O-antigen is divided into inner and outer parts. Five core types, K-12 and R1-R4, are identified in Escherichia coli, with the common inner part composed of Kdo (ketodeoxyoctulosonic acid) and Hep (heptose) residues and the outer part made of various sugar residues. O-antigen is the most variable part used for serotyping of pathogenic Escherichia coli, where about 170 types are known. All three domains are involved in toxicity, pathogenicity, antimicrobial resistance and other activities.

KDO2-lipid A biosynthesis, Raetz pathway, LpxL-LpxM type (module M00060, partly present):
1. UDP-N-acetyl-alpha-D-glucosamine => UDP-3-O-(3-hydroxytetradecanoyl)-N-acetylglucosamine. (3R)-3-Hydroxytetradecanoyl-[acyl-carrier protein] + UDP-N-acetyl-alpha-D-glucosamine <=> Acyl-carrier protein + UDP-3-O-(3-hydroxytetradecanoyl)-N-acetylglucosamine (R04567, EC 2.3.1.129). Catalysed by UDP-N-acetylglucosamine acyltransferase: UIB01_14310.
2. UDP-3-O-(3-hydroxytetradecanoyl)-N-acetylglucosamine => UDP-3-O-(3-hydroxytetradecanoyl)-D-glucosamine. UDP-3-O-(3-hydroxytetradecanoyl)-N-acetylglucosamine + H2O <=> UDP-3-O-(3-hydroxytetradecanoyl)-D-glucosamine + Acetate (R04587, EC 3.5.1.108). Catalysed by UDP-3-O-[3-hydroxymyristoyl] N-acetylglucosamine deacetylase: UIB01_04910.
3. UDP-3-O-(3-hydroxytetradecanoyl)-D-glucosamine => UDP-2,3-bis(3-hydroxytetradecanoyl)glucosamine. UDP-3-O-(3-hydroxytetradecanoyl)-D-glucosamine + (3R)-3-Hydroxytetradecanoyl-[acyl-carrier protein] <=> UDP-2,3-bis(3-hydroxytetradecanoyl)glucosamine + Acyl-carrier protein (R04550, EC 2.3.1.191). Catalysed by UDP-3-O-[3-hydroxymyristoyl] glucosamine N-acyltransferase: UIB01_14320.
4. UDP-2,3-bis(3-hydroxytetradecanoyl)glucosamine => Lipid X. UDP-2,3-bis(3-hydroxytetradecanoyl)glucosamine + H2O <=> UMP + Lipid X (R04549, EC 3.6.1.54). Catalysed by UDP-2,3-diacylglucosamine hydrolase: UIB01_11720.
5. UDP-2,3-bis(3-hydroxytetradecanoyl)glucosamine + Lipid X => Lipid A disaccharide. UDP-2,3-bis(3-hydroxytetradecanoyl)glucosamine + Lipid X <=> UDP + Lipid A disaccharide (R04606, EC 2.4.1.182). Catalysed by lipid-A-disaccharide synthase: UIB01_14305.
6. Lipid A disaccharide => 2,3,2'3'-Tetrakis(3-hydroxytetradecanoyl)-D-glucosaminyl-1,6-beta-D-glucosamine 1,4'-bisphosphate. ATP + Lipid A disaccharide <=> ADP + 2,3,2'3'-Tetrakis(3-hydroxytetradecanoyl)-D-glucosaminyl-1,6-beta-D-glucosamine 1,4'-bisphosphate (R04657, EC 2.7.1.130). Catalysed by tetraacyldisaccharide 4'-kinase: UIB01_07860.
7. 2,3,2'3'-Tetrakis(3-hydroxytetradecanoyl)-D-glucosaminyl-1,6-beta-D-glucosamine 1,4'-bisphosphate => 3-Deoxy-D-manno-octulosonyl-lipid IV(A). 2,3,2'3'-Tetrakis(3-hydroxytetradecanoyl)-D-glucosaminyl-1,6-beta-D-glucosamine 1,4'-bisphosphate + CMP-3-deoxy-D-manno-octulosonate <=> 3-Deoxy-D-manno-octulosonyl-lipid IV(A) + CMP (R04658, EC 2.4.99.12). Catalysed by 3-deoxy-D-manno-octulosonic-acid transferase: UIB01_02125.
8. 3-Deoxy-D-manno-octulosonyl-lipid IV(A) => KDO2-lipid IVA. 3-Deoxy-D-manno-octulosonyl-lipid IV(A) + CMP-3-deoxy-D-manno-octulosonate <=> KDO2-lipid IVA + CMP (R05074, EC 2.4.99.13). Catalysed by 3-deoxy-D-manno-octulosonic-acid transferase: UIB01_02125.
9. KDO2-lipid IVA => Lauroyl-KDO2-lipid IV(A). Dodecanoyl-[acyl-carrier protein] + KDO2-lipid IVA <=> Lauroyl-KDO2-lipid IV(A) + Acyl-carrier protein (R05146, EC 2.3.1.241). Catalysed by Kdo2-lipid IVA lauroyltransferase/acyltransferase: UIB01_00060, UIB01_14985.
10. Lauroyl-KDO2-lipid IV(A) => KDO2-lipid A. Reaction R05075. No gene is listed for this step.

Further reactions:
  Lipid IVB => Deacyl-lipid IVB. Lipid IVB + H2O <=> Deacyl-lipid IVB + (R)-3-Hydroxymyristic acid (R12198, EC 3.1.1.-). Catalysed by lipid A 3-O-deacylase: UIB01_05190, UIB01_22355.
  2,3,2'3'-Tetrakis(3-hydroxytetradecanoyl)-D-glucosaminyl-1,6-beta-D-glucosamine 1,4'-bisphosphate => Deacyl-lipid IVA. 2,3,2'3'-Tetrakis(3-hydroxytetradecanoyl)-D-glucosaminyl-1,6-beta-D-glucosamine 1,4'-bisphosphate + H2O <=> Deacyl-lipid IVA + (R)-3-Hydroxymyristic acid (R12199, EC 3.1.1.-). Catalysed by lipid A 3-O-deacylase: UIB01_05190, UIB01_22355.
  Octadecanoyl-[acyl-carrier protein] + H. pylori KDO2-lipid IVA <=> Stearoyl-KDO2-lipid IVA + Acyl-carrier protein (R12193, EC 2.3.1.-). Catalysed by Kdo2-lipid IVA lauroyltransferase/acyltransferase: UIB01_00060, UIB01_14985.
  3-Deoxy-D-manno-octulosonyl-lipid IV(A) + CMP-3-deoxy-D-manno-octulosonate <=> Di[3-deoxy-D-manno-octulosonyl]-lipid IV(A) + CMP (R06285, EC 2.4.99.13). Catalysed by 3-deoxy-D-manno-octulosonic-acid transferase: UIB01_02125.

Other genes on the map:
  UIB01_02010: ADP-heptose--LPS heptosyltransferase [K02841; EC 2.4.99.23]
  UIB01_02005: ADP-heptose--LPS heptosyltransferase [K02843; EC 2.4.99.24]
  UIB01_02020: heptose kinase [K02848; EC 2.7.1.235]
  UIB01_02015: glucosyltransferase I RfaG [K02844; EC 2.4.1.-]
